# Lysine biosynthesis - Ruegeria pomeroyi
KEGG pathway sil00300
Organism: Ruegeria pomeroyi (Prokaryotes > Bacteria > Alphaproteobacteria > Ruegeria)
The steps and any description are KEGG's general ones. This genome's genes are matched to them by orthology.
Class: Metabolism > Amino acid metabolism

[Lysine biosynthesis, succinyl-DAP pathway, aspartate => lysine (module M00016, complete in this genome)]
(1) L-Aspartate => 4-Phospho-L-aspartate. ATP + L-Aspartate <=> ADP + 4-Phospho-L-aspartate (R00480, EC 2.7.2.4). Catalysed by aspartate kinase: SPO3035.
(2) 4-Phospho-L-aspartate => L-Aspartate 4-semialdehyde. L-Aspartate 4-semialdehyde + Orthophosphate + NADP+ <=> 4-Phospho-L-aspartate + NADPH + H+ (R02291, EC 1.2.1.11). Catalysed by aspartate-semialdehyde dehydrogenase: asd (SPO3712).
(3) L-Aspartate 4-semialdehyde => (2S,4S)-4-Hydroxy-2,3,4,5-tetrahydrodipicolinate. L-Aspartate 4-semialdehyde + Pyruvate <=> (2S,4S)-4-Hydroxy-2,3,4,5-tetrahydrodipicolinate + H2O (R10147, EC 4.3.3.7). Catalysed by 4-hydroxy-tetrahydrodipicolinate synthase: SPO1701, SPO2882, dapA (SPO3556).
(4) (2S,4S)-4-Hydroxy-2,3,4,5-tetrahydrodipicolinate => 2,3,4,5-Tetrahydrodipicolinate. 2,3,4,5-Tetrahydrodipicolinate + NAD+ + H2O <=> (2S,4S)-4-Hydroxy-2,3,4,5-tetrahydrodipicolinate + NADH + H+ (R04198, EC 1.17.1.8). Catalysed by 4-hydroxy-tetrahydrodipicolinate reductase: dapB (SPO3834). Alternatively: 2,3,4,5-Tetrahydrodipicolinate + NADP+ + H2O <=> (2S,4S)-4-Hydroxy-2,3,4,5-tetrahydrodipicolinate + NADPH + H+ (R04199, EC 1.17.1.8). Catalysed by 4-hydroxy-tetrahydrodipicolinate reductase: dapB.
(5) 2,3,4,5-Tetrahydrodipicolinate => N-Succinyl-2-L-amino-6-oxoheptanedioate. Succinyl-CoA + 2,3,4,5-Tetrahydrodipicolinate + H2O <=> CoA + N-Succinyl-2-L-amino-6-oxoheptanedioate (R04365, EC 2.3.1.117). Catalysed by 2,3,4,5-tetrahydropyridine-2,6-dicarboxylate N-succinyltransferase: dapD (SPO3337).
(6) N-Succinyl-2-L-amino-6-oxoheptanedioate <=> N-Succinyl-LL-2,6-diaminoheptanedioate. N-Succinyl-LL-2,6-diaminoheptanedioate + 2-Oxoglutarate <=> N-Succinyl-2-L-amino-6-oxoheptanedioate + L-Glutamate (R04475, EC 2.6.1.17). Catalysed by acetylornithine/N-succinyldiaminopimelate aminotransferase: argD (SPO0962).
(7) N-Succinyl-LL-2,6-diaminoheptanedioate => LL-2,6-Diaminoheptanedioate. N-Succinyl-LL-2,6-diaminoheptanedioate + H2O <=> Succinate + LL-2,6-Diaminoheptanedioate (R02734, EC 3.5.1.18). Catalysed by succinyl-diaminopimelate desuccinylase: dapE (SPO3332).
(8) LL-2,6-Diaminoheptanedioate <=> meso-2,6-Diaminoheptanedioate (R02735, EC 5.1.1.7). Catalysed by diaminopimelate epimerase: dapF (SPO0278).
(9) meso-2,6-Diaminoheptanedioate => L-Lysine. meso-2,6-Diaminoheptanedioate <=> L-Lysine + CO2 (R00451, EC 4.1.1.20). Catalysed by diaminopimelate decarboxylase: lysA (SPO0334).

[Further reactions]
- N6-(L-1,3-Dicarboxypropyl)-L-lysine <=> L-Lysine. N6-(L-1,3-Dicarboxypropyl)-L-lysine + NAD+ + H2O <=> L-Lysine + 2-Oxoglutarate + NADH + H+ (R00715, EC 1.5.1.7). Catalysed by saccharopine dehydrogenase (NAD+, L-lysine forming): lkr (SPO3307).
- meso-2,6-Diaminoheptanedioate => UDP-N-acetylmuramoyl-L-alanyl-gamma-D-glutamyl-meso-2,6-diaminopimelate. ATP + UDP-N-acetylmuramoyl-L-alanyl-D-glutamate + meso-2,6-Diaminoheptanedioate <=> ADP + Orthophosphate + UDP-N-acetylmuramoyl-L-alanyl-gamma-D-glutamyl-meso-2,6-diaminopimelate (R02788, EC 6.3.2.13). Catalysed by UDP-N-acetylmuramoyl-L-alanyl-D-glutamate--2,6-diaminopimelate ligase: murE (SPO1182).
- UDP-N-acetylmuramoyl-L-alanyl-gamma-D-glutamyl-meso-2,6-diaminopimelate => UDP-N-acetylmuramoyl-L-alanyl-D-glutamyl-6-carboxy-L-lysyl-D-alanyl-D-alanine. ATP + UDP-N-acetylmuramoyl-L-alanyl-gamma-D-glutamyl-meso-2,6-diaminopimelate + D-Alanyl-D-alanine <=> ADP + Orthophosphate + UDP-N-acetylmuramoyl-L-alanyl-D-glutamyl-6-carboxy-L-lysyl-D-alanyl-D-alanine (R04617, EC 6.3.2.10). Catalysed by UDP-N-acetylmuramoyl-tripeptide--D-alanyl-D-alanine ligase: murF (SPO1183).
- L-Homoserine <=> L-Aspartate 4-semialdehyde. L-Homoserine + NAD+ <=> L-Aspartate 4-semialdehyde + NADH + H+ (R01773, EC 1.1.1.3). Catalysed by homoserine dehydrogenase: hom (SPO1734).
- L-Homoserine <=> L-Aspartate 4-semialdehyde. L-Homoserine + NADP+ <=> L-Aspartate 4-semialdehyde + NADPH + H+ (R01775, EC 1.1.1.3). Catalysed by homoserine dehydrogenase: hom.

[Compounds on the reference map, across all species]
Acetyl-CoA; 2-Oxoglutarate; L-Lysine; L-Aspartate; L-Homoserine; 2-Oxoadipate; L-Aspartate 4-semialdehyde; N6-(L-1,3-Dicarboxypropyl)-L-lysine; LL-2,6-Diaminoheptanedioate; meso-2,6-Diaminoheptanedioate; L-2-Aminoadipate; (R)-2-Hydroxybutane-1,2,4-tricarboxylate; 4-Phospho-L-aspartate; L-2-Amino-6-oxoheptanedioate; 2,3,4,5-Tetrahydrodipicolinate; (Z)-But-1-ene-1,2,4-tricarboxylate; L-2-Aminoadipate 6-semialdehyde; N6-Acetyl-LL-2,6-diaminoheptanedioate; N-Succinyl-LL-2,6-diaminoheptanedioate; N-Succinyl-2-L-amino-6-oxoheptanedioate; UDP-N-acetylmuramoyl-L-alanyl-gamma-D-glutamyl-meso-2,6-diaminopimelate; UDP-N-acetylmuramoyl-L-alanyl-D-glutamyl-6-carboxy-L-lysyl-D-alanyl-D-alanine; alpha-Aminoadipoyl-S-acyl enzyme; N-Acetyl-L-2-amino-6-oxopimelate; L-2-Aminoadipate adenylate; Homoisocitrate; L-Pyrrolysine; LysW-gamma-L-alpha-aminoadipate; LysW-gamma-L-alpha-aminoadipyl 6-phosphate; LysW-gamma-L-alpha-aminoadipate 6-semialdehyde; LysW-gamma-L-lysine; (2S,4S)-4-Hydroxy-2,3,4,5-tetrahydrodipicolinate; (2R,3R)-3-Methylornithine; (2R,3R)-3-Methylornithinyl-N6-lysine; (2R,3R)-3-Methylglutamyl-5-semialdehyde-N6-lysine

[Modules complete in this genome]
- Lysine biosynthesis, succinyl-DAP pathway, aspartate => lysine (M00016)

[Related pathways]
- Glycolysis / Gluconeogenesis; Citrate cycle (TCA cycle); Alanine, aspartate and glutamate metabolism; Glycine, serine and threonine metabolism; Lysine degradation; Peptidoglycan biosynthesis; Pyruvate metabolism
